# Carbon fixation in photosynthetic organisms - Mycobacteroides stephanolepidis
KEGG pathway mste00710
Organism: Mycobacteroides stephanolepidis (Prokaryotes > Bacteria > Actinomycetota > Mycobacteroides)
The steps and any description are KEGG's general ones. This genome's genes are matched to them by orthology.
Class: Metabolism > Energy metabolism

Reductive pentose phosphate cycle (Calvin cycle) (module M00165, partly present):
1. CO2 + D-Ribulose 1,5-bisphosphate => 3-Phospho-D-glycerate. Reaction R00024. No gene is listed for this step.
2. 3-Phospho-D-glycerate => 3-Phospho-D-glyceroyl phosphate. ATP + 3-Phospho-D-glycerate <=> ADP + 3-Phospho-D-glyceroyl phosphate (R01512, EC 2.7.2.3). Catalysed by phosphoglycerate kinase: pgk (MSTE_02725).
3. 3-Phospho-D-glyceroyl phosphate => D-Glyceraldehyde 3-phosphate. D-Glyceraldehyde 3-phosphate + Orthophosphate + NAD+ <=> 3-Phospho-D-glyceroyl phosphate + NADH + H+ (R01061, EC 1.2.1.12). Catalysed by glyceraldehyde 3-phosphate dehydrogenase (phosphorylating): MSTE_02726.
4. D-Glyceraldehyde 3-phosphate <=> Glycerone phosphate (R01015, EC 5.3.1.1). Catalysed by triosephosphate isomerase (TIM): tpiA (MSTE_02724).
5. D-Glyceraldehyde 3-phosphate + Glycerone phosphate => D-Fructose 1,6-bisphosphate. D-Fructose 1,6-bisphosphate <=> Glycerone phosphate + D-Glyceraldehyde 3-phosphate (R01068, EC 4.1.2.13). Catalysed by fructose-bisphosphate aldolase, class II: MSTE_04437.
6. D-Fructose 1,6-bisphosphate => D-Fructose 6-phosphate. D-Fructose 1,6-bisphosphate + H2O <=> D-Fructose 6-phosphate + Orthophosphate (R00762, EC 3.1.3.11). Catalysed by fructose-1,6-bisphosphatase II: MSTE_01213.
7. D-Fructose 6-phosphate + D-Glyceraldehyde 3-phosphate <=> D-Erythrose 4-phosphate + D-Xylulose 5-phosphate (R01067, EC 2.2.1.1). Catalysed by transketolase: MSTE_02715.
8. D-Erythrose 4-phosphate + Glycerone phosphate => Sedoheptulose 1,7-bisphosphate. Sedoheptulose 1,7-bisphosphate <=> Glycerone phosphate + D-Erythrose 4-phosphate (R01829, EC 4.1.2.13). Catalysed by fructose-bisphosphate aldolase, class II: MSTE_04437.
9. From the product of step 7: D-Erythrose 4-phosphate + D-Fructose 6-phosphate => Sedoheptulose 7-phosphate + D-Glyceraldehyde 3-phosphate. Sedoheptulose 7-phosphate + D-Glyceraldehyde 3-phosphate <=> D-Erythrose 4-phosphate + D-Fructose 6-phosphate (R08575, EC 2.2.1.2). Catalysed by transaldolase: tal (MSTE_02716).
10. From the product of step 8: Sedoheptulose 1,7-bisphosphate => Sedoheptulose 7-phosphate. Reaction R01845. No gene is listed for this step.
11. Sedoheptulose 7-phosphate + D-Glyceraldehyde 3-phosphate <=> D-Ribose 5-phosphate + D-Xylulose 5-phosphate (R01641, EC 2.2.1.1). Catalysed by transketolase: MSTE_02715.
12. D-Ribose 5-phosphate <=> D-Ribulose 5-phosphate (R01056, EC 5.3.1.6). Catalysed by ribose 5-phosphate isomerase B: MSTE_01574.
13. From the product of step 11: D-Xylulose 5-phosphate => D-Ribulose 5-phosphate. D-Ribulose 5-phosphate <=> D-Xylulose 5-phosphate (R01529, EC 5.1.3.1). Catalysed by ribulose-phosphate 3-epimerase: MSTE_02757.
14. D-Ribulose 5-phosphate => D-Ribulose 1,5-bisphosphate. Reaction R01523. No gene is listed for this step.

Further reactions:
  Phosphoenolpyruvate => Oxaloacetate. Orthophosphate + Oxaloacetate <=> H2O + Phosphoenolpyruvate + CO2 (R00345, EC 4.1.1.31). Catalysed by phosphoenolpyruvate carboxylase: ppc (MSTE_04883).
